1,6-anhydro-N-acetylmuramate degradation in Granulicella rosea

Class: Amino-sugar metabolism. Proteins placed by automatic annotation (unreviewed entries).

Member: anhydro-N-acetylmuramic acid kinase (EC 2.7.1.170). Genes: anmK (SAMN05421770_103400, A0A239J240)
  1,6-anhydro-N-acetyl-beta-muramate + ATP + H2O = N-acetyl-D-muramate 6-phosphate + ADP + H(+) [RHEA:24952]
